Organism: Xenopus tropicalis

Ligands in cell-cell communication lists:
- ccl5: listed by ConnectomeDB2025; inferred from the human pair; PMID 21481794

Receptor: pitpnm3